Organism: Phreatobacter stygius. Proteins placed by automatic annotation (unreviewed entries).

Member: 3-hydroxyisobutyrate dehydrogenase (EC 1.1.1.31). Genes: mmsB (E8M01_27085, A0A4D7BE12)
  3-hydroxy-2-methylpropanoate + NAD(+) = 2-methyl-3-oxopropanoate + NADH + H(+) [RHEA:17681]

Pathway: L-valine degradation (amino-acid degradation) in Phreatobacter stygius.
